Pathway: Histidine metabolism - Cricetulus griseus (Chinese hamster)
KEGG pathway cge00340
Organism: Cricetulus griseus (Chinese hamster) (Eukaryotes > Animals > Mammals > Rodents)
Genes are placed on KEGG's reference pathway by orthology. The organism may not use every step.
Class: Metabolism > Amino acid metabolism

## Histidine degradation, histidine => N-formiminoglutamate => glutamate (module M00045, complete in this genome)
Step 1: L-Histidine => Urocanate. L-Histidine <=> Urocanate + Ammonia (R01168, EC 4.3.1.3). Catalysed by histidine ammonia-lyase: Hal (100753802).
Step 2: Urocanate => 4-Imidazolone-5-propanoate. 4-Imidazolone-5-propanoate <=> Urocanate + H2O (R02914, EC 4.2.1.49). Catalysed by urocanate hydratase: Uroc1 (100761511).
Step 3: 4-Imidazolone-5-propanoate => N-Formimino-L-glutamate. 4-Imidazolone-5-propanoate + H2O <=> N-Formimino-L-glutamate (R02288, EC 3.5.2.7). Catalysed by imidazolonepropionase: Amdhd1 (100754101).
Step 4: N-Formimino-L-glutamate => N-Formyl-L-glutamate. Reaction R02286. No gene is listed for this step.
Step 5: N-Formyl-L-glutamate => L-Glutamate. Reaction R00525. No gene is listed for this step.
  Alternative to steps 4-5: N-Formimino-L-glutamate <=> L-Glutamate. 5-Formiminotetrahydrofolate + L-Glutamate <=> Tetrahydrofolate + N-Formimino-L-glutamate (R02287, EC 2.1.2.5). Catalysed by glutamate formiminotransferase / formiminotetrahydrofolate cyclodeaminase: Ftcd (100754097).

## Further reactions
  N(pi)-Methyl-L-histidine => beta-Alanyl-N(pi)-methyl-L-histidine. ATP + N(pi)-Methyl-L-histidine + beta-Alanine <=> ADP + Orthophosphate + beta-Alanyl-N(pi)-methyl-L-histidine (R03286, EC 6.3.2.11). Catalysed by carnosine synthase: Carns1 (100765077).
  beta-Alanyl-N(pi)-methyl-L-histidine => N(pi)-Methyl-L-histidine. beta-Alanyl-N(pi)-methyl-L-histidine + H2O <=> beta-Alanine + N(pi)-Methyl-L-histidine (R03288, EC 3.4.13.20). Catalysed by beta-Ala-His dipeptidase: Cndp1 (100761203).
  Imidazole-4-acetaldehyde => Imidazole-4-acetate. Imidazole-4-acetaldehyde + NAD+ + H2O <=> Imidazole-4-acetate + NADH + H+ (R04065, EC 1.2.1.3). Catalysed by aldehyde dehydrogenase (NAD+): Aldh2 (100772225), Aldh1b1 (100765516), 100757658, Aldh16a1 (100772664); aldehyde dehydrogenase family 9 member A1: Aldh9a1 (100758951); aldehyde dehydrogenase family 7 member A1: Aldh7a1 (100756509).
  N-Formyl-L-aspartate => L-Aspartate. N-Formyl-L-aspartate + H2O <=> Formate + L-Aspartate (R00526, EC 3.5.1.15). Catalysed by aspartoacylase: Aspa (100767695).
  L-Histidine => Carnosine. ATP + L-Histidine + beta-Alanine <=> ADP + Orthophosphate + Carnosine (R01164, EC 6.3.2.11). Catalysed by carnosine synthase: Carns1.
  Carnosine => L-Histidine. Carnosine + H2O <=> beta-Alanine + L-Histidine (R01166, EC 3.4.13.18, 3.4.13.20). Catalysed by beta-Ala-His dipeptidase: Cndp1; cytosolic nonspecific dipeptidase: Cndp2 (100760626).
  L-Histidine => Histamine. L-Histidine <=> Histamine + CO2 (R01167, EC 4.1.1.22). Catalysed by histidine decarboxylase: Hdc (100753889).
  Histamine => Imidazole-4-acetaldehyde. Histamine + Oxygen + H2O <=> Imidazole-4-acetaldehyde + Ammonia + Hydrogen peroxide (R02150, EC 1.4.3.22). Catalysed by diamine oxidase: 100763954, 100771382.
  Histamine => N-Methylhistamine. S-Adenosyl-L-methionine + Histamine <=> S-Adenosyl-L-homocysteine + N-Methylhistamine (R02155, EC 2.1.1.8). Catalysed by histamine N-methyltransferase: 100759779, 100761300.
  N-Methylhistamine => Methylimidazole acetaldehyde. N-Methylhistamine + H2O + Oxygen <=> Methylimidazole acetaldehyde + Ammonia + Hydrogen peroxide (R04674, EC 1.4.3.22, 1.4.3.4). Catalysed by monoamine oxidase: 100760815, Maob (100759648); diamine oxidase: 100763954, 100771382.
  Methylimidazole acetaldehyde => Methylimidazoleacetic acid. Methylimidazole acetaldehyde + NAD+ + H2O <=> Methylimidazoleacetic acid + NADH + H+ (R04996, EC 1.2.1.5). Catalysed by aldehyde dehydrogenase (NAD(P)+): 100755596, 100757371, Aldh3b2 (100763332).
  Carnosine => beta-Alanyl-N(pi)-methyl-L-histidine. S-Adenosyl-L-methionine + Carnosine <=> S-Adenosyl-L-homocysteine + beta-Alanyl-N(pi)-methyl-L-histidine (R02144, EC 2.1.1.22). Catalysed by carnosine N-methyltransferase: Carnmt1 (100765030).

## Compounds on the reference map, across all species
L-Glutamate; 2-Oxoglutarate; L-Aspartate; 5-Phospho-alpha-D-ribose 1-diphosphate; L-Histidine; Carnosine; Histamine; N-Formimino-L-glutamate; Urocanate; L-Histidinol; N-Formyl-L-aspartate; N-Formyl-L-glutamate; L-Histidinol phosphate; N(pi)-Methyl-L-histidine; beta-Alanyl-N(pi)-methyl-L-histidine; 3-(Imidazol-4-yl)-2-oxopropyl phosphate; L-Histidinal; 1-(5-Phospho-D-ribosyl)-ATP; Phosphoribosyl-AMP; Imidazole-4-acetate; Imidazol-5-yl-pyruvate; N-Formimino-L-aspartate; 4-Imidazolone-5-propanoate; 1-(5-Phosphoribosyl)imidazole-4-acetate; D-erythro-1-(Imidazol-4-yl)glycerol 3-phosphate; 1-(5'-Phosphoribosyl)-5-amino-4-imidazolecarboxamide; 5-(5-Phospho-D-ribosylaminoformimino)-1-(5-phosphoribosyl)-imidazole-4-carboxamide; N-(5'-Phospho-D-1'-ribulosylformimino)-5-amino-1-(5''-phospho-D-ribosyl)-4-imidazolecarboxamide; N-Methylhistamine; Imidazole-4-acetaldehyde; (1-Ribosylimidazole)-4-acetate; 4-Imidazolone-5-acetate; 4-(beta-Acetylaminoethyl)imidazole; Hydantoin-5-propionate; Imidazole lactate; Ergothioneine; Thiourocanic acid; 4-Oxoglutaramate; Hercynine; Methylimidazole acetaldehyde; Methylimidazoleacetic acid; N-Carbamyl-L-glutamate; Isoglutamine; Formylisoglutamine; Dihydrourocanate; S-(Hercyn-2-yl)-L-cysteine S-oxide; gamma-L-Glutamyl-S-(hercyn-2-yl)-L-cysteine S-oxide

## Modules complete in this genome
  Histidine degradation, histidine => N-formiminoglutamate => glutamate (M00045)

## Related pathways
  Pentose phosphate pathway; Purine metabolism; Alanine, aspartate and glutamate metabolism
